Organism: Spirodela polyrhiza
Source: MapMan bin assignment (MapMan store resource 545)

PLP-dependent serine racemase (1):
spipo11g0053200

PLP-independent racemase (2):
spipo0g0103800 spipo0g0164800

MapMan bin: Amino acid metabolism > amino acid racemization
Identifier: 4.7
Parent bin: Amino acid metabolism
Child terms with annotated genes: Amino acid metabolism > amino acid racemization > PLP-dependent serine racemase (1); Amino acid metabolism > amino acid racemization > PLP-independent amino acid racemase (2)
